A KEGG organism pathway
Organism: Pseudoalteromonas piscicida (Prokaryotes > Bacteria > other Gammaproteobacteria > Pseudoalteromonas)
Projected from a reference pathway through KEGG orthologs, so not all of it need apply to this organism.

## Genes
  recJ (B1L02_03890): single-stranded-DNA-specific exonuclease RecJ [K07462; EC 3.1.-.-]
  B1L02_17125: single-stranded DNA-binding protein [K03111]
  B1L02_00015: DNA replication/repair protein RecF [K03629]
  recO (B1L02_05460): DNA repair protein RecO [K03584]
  B1L02_10465: recombination protein RecR [K06187]
  recA (B1L02_15970): recombinase RecA [K03553]
  B1L02_01360: DNA polymerase I [K02335; EC 2.7.7.7]
  B1L02_06040: Holliday junction branch migration protein RuvA [K03550]
  B1L02_06045: Holliday junction branch migration DNA helicase RuvB [K03551; EC 5.6.2.4]
  B1L02_06035: crossover junction endodeoxyribonuclease RuvC [K01159; EC 3.1.21.10]
  B1L02_16570: ATP-dependent DNA helicase RecG [K03655; EC 5.6.2.4]
  recB (B1L02_06180): exodeoxyribonuclease V subunit beta [K03582; EC 3.1.11.5]
  recD (B1L02_06185): exodeoxyribonuclease V subunit alpha [K03581; EC 3.1.11.5]
  B1L02_05565: DNA polymerase III subunit alpha [K02337; EC 2.7.7.7]
  B1L02_00010: DNA polymerase III subunit beta [K02338; EC 2.7.7.7]
  B1L02_10520: AAA family ATPase [K02343; EC 2.7.7.7]
  holA (B1L02_03695): DNA polymerase III subunit delta [K02340; EC 2.7.7.7]
  holB (B1L02_08945): DNA polymerase III subunit delta' [K02341; EC 2.7.7.7]
  B1L02_02020: DNA polymerase III subunit epsilon [K02342; EC 2.7.7.7]
  B1L02_04710: DNA polymerase III subunit epsilon [K02342; EC 2.7.7.7]
  B1L02_09270: DNA polymerase III subunit epsilon [K02342; EC 2.7.7.7]
  B1L02_15620: primosomal protein N' [K04066; EC 5.6.2.4]
  priB (B1L02_15365): primosomal replication protein N [K02686]
  B1L02_04390: primosomal protein [K04067]

Name of this pathway: Homologous recombination - Pseudoalteromonas piscicida
KEGG pathway ppis03440
Class: Genetic Information Processing > Replication and repair
